Organism: Metschnikowia aff. pulcherrima. Proteins placed by automatic annotation (unreviewed entries).

Sub-pathway: malonyl-CoA from acetyl-CoA
Step 1 of 1: biotin carboxylase (EC 6.3.4.14); acetyl-CoA carboxylase (EC 6.4.1.2). Genes: MPUL0D02430 (METSCH_D02430, A0A4P6XP86)
  N(6)-biotinyl-L-lysyl-[protein] + hydrogencarbonate + ATP = N(6)-carboxybiotinyl-L-lysyl-[protein] + ADP + phosphate + H(+) [RHEA:13501]
  hydrogencarbonate + acetyl-CoA + ATP = malonyl-CoA + ADP + phosphate + H(+) [RHEA:11308]

Pathway: malonyl-CoA biosynthesis (lipid metabolism) in Metschnikowia aff. pulcherrima.
